Pathway: Mismatch repair - Halichoeres trimaculatus (threespot wrasse)
KEGG pathway htc03430
Organism: Halichoeres trimaculatus (threespot wrasse) (Eukaryotes > Animals > Fishes > other Teleostei)
Genes are placed on KEGG's reference pathway by orthology. The organism may not use every step.
Only part of this genome's gene assignments is listed here.
Class: Genetic Information Processing > Replication and repair

DNA mismatch repair (MMR) is a highly conserved biological pathway that plays a key role in maintaining genomic stability. MMR corrects DNA mismatches generated during DNA replication, thereby preventing mutations from becoming permanent in dividing cells. MMR also suppresses homologous recombination and was recently shown to play a role in DNA damage signaling. Defects in MMR are associated with genome-wide instability, predisposition to certain types of cancer including HNPCC, resistance to certain chemotherapeutic agents, and abnormalities in meiosis and sterility in mammalian systems. The Escherichia coli MMR pathway has been extensively studied and is well characterized. In E. coli, the mismatch-activated MutS-MutL-ATP complex licenses MutH to incise the nearest unmethylated GATC sequence. UvrD and an exonuclease generate a gap. This gap is filled by pol III and DNA ligase. The GATC sites are then methylated by Dam. Several human MMR proteins have been identified based on their homology to E. coli MMR proteins. These include human homologs of MutS and MutL. Although E. coli MutS and MutL proteins are homodimers, human MutS and MutL homologs are heterodimers. The role of hemimethylated dGATC sites as a signal for strand discrimination is not conserved from E. coli to human. Human MMR is presumed to be nick-directed in vivo, and is thought to discriminate daughter and template strands using a strand-specific nick.

Genes
* pold1 (141809807): DNA polymerase delta subunit 1 [K02327; EC 2.7.7.7]
* pold2 (141790377): DNA polymerase delta subunit 2 [K02328]
* ssbp1 (141810622): single-strand DNA-binding protein [K03111]
* pold3 (141804391): DNA polymerase delta subunit 3 [K03504]
* pold4 (141808589): DNA polymerase delta subunit 4 [K03505]
* pcna (141790343): proliferating cell nuclear antigen [K04802]
* 141792271: replication factor A1 [K07466]
* rpa1 (141797799): replication factor A1 [K07466]
* mlh1 (141794760): DNA mismatch repair protein MLH1 [K08734]
* msh2 (141784895): DNA mismatch repair protein MSH2 [K08735]
* msh3 (141791109): DNA mismatch repair protein MSH3 [K08736]
* msh6 (141794751): DNA mismatch repair protein MSH6 [K08737]
* mlh3 (141806415): DNA mismatch repair protein MLH3 [K08739]
* rpa3 (141803139): replication factor A3 [K10740]
* lig1 (141804745): DNA ligase 1 [K10747; EC 6.5.1.1, 6.5.1.6, 6.5.1.7]
* rfc1 (141785344): replication factor C subunit 1 [K10754]
* rfc4 (141789135): replication factor C subunit 2/4 [K10755]
* rfc2 (141799507): replication factor C subunit 2/4 [K10755]
* rfc5 (141790924): replication factor C subunit 3/5 [K10756]
* rfc3 (141792097): replication factor C subunit 3/5 [K10756]
* pms2 (141784911): DNA mismatch repair protein PMS2 [K10858]
